# Nutrient uptake > nitrogen assimilation > nitrate uptake system > nitrate-CPK-NLP signalling network

Organism: Musa acuminata
Source: MapMan bin assignment (PLAZA 5.0)

Nutrient uptake > nitrogen assimilation > nitrate uptake system > nitrate-CPK-NLP signalling network > nitrate response regulator kinase (CPK10/30) (1):
Ma02_g19440

Nutrient uptake > nitrogen assimilation > nitrate uptake system > nitrate-CPK-NLP signalling network > transcription factor (NLP6/7) (3):
Ma03_g03070, Ma03_g26430, Ma08_g04220

Identifier: 25.1.2.4
Parent bin: Nutrient uptake > nitrogen assimilation > nitrate uptake system
Child terms with annotated genes: Nutrient uptake > nitrogen assimilation > nitrate uptake system > nitrate-CPK-NLP signalling network > nitrate response regulator kinase (CPK10/30) (1); Nutrient uptake > nitrogen assimilation > nitrate uptake system > nitrate-CPK-NLP signalling network > transcription factor (NLP6/7) (3)
